Organism: Talaromyces islandicus. Proteins placed by automatic annotation (unreviewed entries).

Member: deoxyhypusine monooxygenase (EC 1.14.99.29). Genes: LIA1 (PISL3812_07641, A0A0U1M4X5)
  [eIF5A protein]-deoxyhypusine + AH2 + O2 = [eIF5A protein]-hypusine + A + H2O [RHEA:14101]

Pathway: eIF5A hypusination (protein modification) in Talaromyces islandicus.
